A KEGG organism pathway
Organism: Acinetobacter venetianus (Prokaryotes > Bacteria > other Gammaproteobacteria > Acinetobacter)
The steps and any description are KEGG's general ones. This genome's genes are matched to them by orthology.
Only part of this genome's gene assignments is listed here.

[Reactions]
- L-Tyrosine <=> 3-(4-Hydroxyphenyl)pyruvate. L-Tyrosine + 2-Oxoglutarate <=> 3-(4-Hydroxyphenyl)pyruvate + L-Glutamate (R00734, EC 2.6.1.1, 2.6.1.57). Catalysed by aspartate aminotransferase: HWI77_11810; aromatic-amino-acid transaminase: HWI77_07375, HWI77_16495.

The pathway described above: Novobiocin biosynthesis - Acinetobacter venetianus
KEGG pathway avz00401
Class: Metabolism > Biosynthesis of other secondary metabolites
